# Hormone signaling - Bufo bufo (common toad)
KEGG pathway bbuf04081
Organism: Bufo bufo (common toad) (Eukaryotes > Animals > Amphibians > Anura)
Projected from a reference pathway through KEGG orthologs, so not all of it need apply to this organism.
Class: Environmental Information Processing > Signaling molecules and interaction

## Interactions and regulation (reference wiring, genes placed by orthology)
GNB1 group (GNB1, GNB3, GNB4, GNB5, GNG2, GNG3, GNG5, GNG7, GNG10, GNG12, GNG13, GNGT1, GNGT2, 120989135 [GNAQ], 120989414 [GNA11], 120989137 [GNA14], 120989413 [GNA15]) activates PLCB3 group (PLCB3, PLCB2, PLCB1, PLCB4).
120999579 [NPPA] activates NPR1 and NPR3.
NPR1 activates 3',5'-Cyclic GMP.
3',5'-Cyclic GMP activates PRKG1/PRKG2/121005082 [PRKG2].
NPR3 activates GNAI2 group (GNAI2, GNAI1, GNAI3, GNAO1, GNB1, GNB3, GNB4, GNB5, GNG2, GNG3, GNG5, GNG7, GNG10, GNG12, GNG13, GNGT1, GNGT2).
GNAI2 group inhibits ADCY1 group (ADCY1, ADCY3, ADCY4, ADCY5, ADCY6, ADCY7, ADCY8, ADCY9).
ADCY1 group activates 3',5'-Cyclic AMP.
3',5'-Cyclic AMP activates PRKACB/120986229 [PKA].
Urodilatin activates NPR3 and NPR1.
SST activates SSTR1 group (SSTR1, SSTR2, SSTR3, SSTR5, 120997405 [SSTR4]).
SSTR1 group activates GNAI2 group.
GNRH1/120991836 [GNRH] activates 120986744 [GNRHR]/120987177 [GNRHR].
120986744 [GNRHR]/120987177 [GNRHR] activates GNB1 group and GNAS group (GNAS, GNB1, GNB3, GNB4, GNB5, GNG2, GNG3, GNG5, GNG7, GNG10, GNG12, GNG13, GNGT1, GNGT2).
GNAS group activates ADCY1 group.
CRH/UCN/UCN3 activates CRHR2/121005655 [CRHR1].
CRHR2/121005655 [CRHR1] activates GNB1 group, GNAI2 group and GNAS group.
120999596 [NPPB] activates NPR1 and NPR3.
NPPC activates NPR2/120979859 [NPR2]/120990897 [NPR2] and NPR3.
NPR2/120979859 [NPR2]/120990897 [NPR2] activates 3',5'-Cyclic GMP.
L-Noradrenaline/L-Adrenaline activates ADRA1B/ADRA1D/120986063 [ADRA1A], ADRA2A/ADRA2B/ADRA2C and ADRB1/ADRB2/120986340 [ADRB3].
ADRB1/ADRB2/120986340 [ADRB3] activates GNAS group and GNAI2 group.
ADRA2A/ADRA2B/ADRA2C activates GNAI2 group.
ADRA1B/ADRA1D/120986063 [ADRA1A] activates GNB1 group.
HCRTR2 activates GNB1 group and GNAS group.
120981467 [PRLHR] activates GNB1 group and GNAI2 group.
AGT activates AGTR1/120993905 [AGTR1] and 120977384 [AGTR2].
120977384 [AGTR2] activates GNAI2 group.
GNAI2 group activates NOS1.
AGTR1/120993905 [AGTR1] activates GNB1 group.
120992123 [HAMP] inhibits SLC40A1/121002567 [SLC40A1].
Dopamine activates DRD1/DRD5/121004926 [DRD5], DRD2/DRD4 and the complex of DRD1 + DRD2.
DRD2/DRD4 activates GNAI2 group.
DRD1/DRD5/121004926 [DRD5] activates GNAS group.
DRD1 activates GNB1 group.
DRD1 binds DRD2.
PMCH activates MCHR2.
MCHR2 activates GNB1 group and GNAI2 group.
120991838 [OXT] activates OXTR.
OXTR activates GNB1 group.
120991837 [AVP] activates AVPR1A/AVPR1B and AVPR2/120985614 [AVPR2].
AVPR2/120985614 [AVPR2] activates GNB1 group.
AVPR1A/AVPR1B activates GNAS group.
IGF1/IGF2/121002472 [IGF2] activates IGF1R.
IGF1R activates IRS1 group (IRS1, IRS2, IRS4, 120986661 [IRS1]).
IRS1 group activates PIK3CD group (PIK3CD, PIK3CB, PIK3CA, PIK3R3, PIK3R2, PIK3R1).
INS activates INSR.
INSR activates IRS1 group.
GCG activates GCGR/121008959 [GCGR].
GCGR/121008959 [GCGR] activates GNAS group and GNB1 group.
PENK/PDYN activates OPRD1 group (OPRD1, OPRK1, OPRM1, OPRL1).
OPRD1 group activates GNB1 group and GNAI2 group.
TSHB/CGA activates TSHR.
TSHR activates GNAS group and GNB1 group.
121005656 [GH] activates GHR.
GHR activates JAK2.
JAK2 activates 121005428 [STAT5B].
beta-Endorphin activates OPRD1 group.
120979603 [GHRL] activates GHSR/120978107 [GHSR].
GHSR/120978107 [GHSR] activates GNAS group and GNB1 group.
CALCR/RAMP2/RAMP3 activates GNAS group.
EPOR activates JAK2.
FSHB/CGA activates FSHR.
FSHR activates GNAS group.
3',5'-Cyclic AMP activates 121008125 [RAPGEF4].
CGA activates LHCGR.
LHCGR activates GNAS group and GNB1 group.
alpha-Melanotropin/beta-Melanotropin/gamma-Melanotropin activates MC2R/MC3R/121002510 [MC4R].
MC2R/MC3R/121002510 [MC4R] activates GNAS group, GNAI2 group and GNB1 group.
Corticotropin activates MC2R/MC3R/121002510 [MC4R].
CCK activates CCKAR/CCKBR.
CCKAR/CCKBR activates GNB1 group and GNA13 group (GNA13, GNB1, GNB3, GNB4, GNB5, GNG2, GNG3, GNG5, GNG7, GNG10, GNG12, GNG13, GNGT1, GNGT2).
GNA13 group activates RHOA/RHOC/121009570 [RHOA].
GUCY2C activates 3',5'-Cyclic GMP.
120978221 [GIPR] activates GNAS group.
PRL/120998539 [PRL] activates PRLR.
PRLR activates JAK2.
JAK2 activates STAT3/121005428 [STAT5B].
Triiodothyronine activates THRA/THRB.
VIP activates 121005662 [VIPR1].
121005662 [VIPR1] activates GNAS group, GNAI2 group and GNB1 group.
Glucagon-like peptide 1 activates GLP1R.
GLP1R activates GNAS group and GNB1 group.
CALCB activates CALCR.
CALCR activates GNAS group, GNAI2 group and GNB1 group.
Triiodothyronine activates ITGB3/120977161 [ITGAV].
ITGB3/120977161 [ITGAV] activates PLCB3 group and SRC.
Thyroxine activates ITGB3/120977161 [ITGAV].
Calcitonin gene-related peptide 1/Calcitonin gene-related peptide 2 activates CALCR.
AMH activates AMHR2.
AMHR2 activates SMAD1/SMAD9.
AMHR2 binds ACVRL1 group (ACVRL1, ACVR1, BMPR1A, BMPR1B, 120991973 [ACVR1], 120991974 [ACVR1], 120991975 [ACVR1], 120991976 [ACVR1]).
SMAD1/SMAD9 activates SMAD4/120981775 [SMAD4].
Estradiol-17beta activates ESR1/ESR2 and GPER1.
GPER1 activates GNAS group.
ESR1/ESR2 activates SRC.
SRC activates PIK3CD group.
PTHLH activates PTH1R/121006117 [PTH1R].
PTH1R/121006117 [PTH1R] activates GNB1 group and GNAS group.
120996342 [ADIPOQ] activates ADIPOR1/ADIPOR2.
ADIPOR1/ADIPOR2 activates APPL1.
APPL1 activates STK11.
LEP activates LEPR.
LEPR activates JAK2.
MPL activates JAK2.

## Genes
PIK3CD (120996957): LOW QUALITY PROTEIN: phosphatidylinositol 4,5-bisphosphate 3-kinase catalytic subunit delta isoform [K00922; EC 2.7.1.153]
PIK3CB (120997646): phosphatidylinositol 4,5-bisphosphate 3-kinase catalytic subunit beta isoform isoform X1 [K00922; EC 2.7.1.153]
PIK3CA (120997902): phosphatidylinositol 4,5-bisphosphate 3-kinase catalytic subunit alpha isoform [K00922; EC 2.7.1.153]
DIO1 (120979317): type I iodothyronine deiodinase [K01562; EC 1.21.99.4]
PIK3R3 (120978688): phosphatidylinositol 3-kinase regulatory subunit gamma [K02649]
PIK3R2 (120989607): phosphatidylinositol 3-kinase regulatory subunit beta [K02649]
PIK3R1 (120992399): phosphatidylinositol 3-kinase regulatory subunit alpha isoform X1 [K02649]
120986063: adrenergic receptor alpha-1A [K04135]
ADRA1B (121007668): adrenergic receptor alpha-1B [K04136]
ADRA1D (120990469): adrenergic receptor alpha-1D [K04137]
ADRA2A (121004597): adrenergic receptor alpha-2A [K04138]
ADRA2B (120986117): adrenergic receptor alpha-2B [K04139]
ADRA2C (120991825): adrenergic receptor alpha-2C [K04140]
ADRB1 (121005104): adrenergic receptor beta-1 [K04141]
ADRB2 (120978168): adrenergic receptor beta-2 [K04142]
120986340: adrenergic receptor beta-3 [K04143]
DRD1 (120978056): dopamine receptor D1 [K04144]
DRD2 (120986845): dopamine receptor D2 [K04145]
DRD4 (120980632): dopamine receptor D4 [K04147]
120993905: angiotensin II receptor type 1 [K04166]
AGTR1 (120997771): angiotensin II receptor type 1 [K04166]
120977384: angiotensin II receptor type 2 [K04167]
CCKAR (120991789): cholecystokinin A receptor [K04194]
CCKBR (120996633): cholecystokinin A receptor [K04194]
MC2R (121002459): melanocortin 2 receptor [K04200]
MC3R (121004648): melanocortin 3 receptor [K04201]
121002510: melanocortin 4 receptor [K04202]
OPRD1 (120995233): delta-type opioid receptor [K04213]
OPRK1 (121001169): kappa-type opioid receptor [K04214]
OPRM1 (120998706): mu-type opioid receptor [K04215]
OPRL1 (121004180): nociceptin receptor [K04216]
SSTR1 (120981909): somatostatin receptor 1 [K04217]
SSTR2 (121005141): somatostatin receptor 2 [K04218]
SSTR3 (120979138): somatostatin receptor 3 [K04219]
120997405: somatostatin receptor 4 [K04220]
SSTR5 (121008221): somatostatin receptor 5 [K04221]
AVPR1A (120987077): arginine vasopressin receptor 1A [K04226]
AVPR1B (120993315): arginine vasopressin receptor 1B [K04227]
AVPR2 (120977646): arginine vasopressin receptor 2 [K04228]
120985614: arginine vasopressin receptor 2 [K04228]
OXTR (120978830): oxytocin receptor [K04229]
HCRTR2 (120996922): hypocretin (orexin) receptor 2 [K04239]
GPER1 (121008648): G-protein coupled estrogen receptor 1 [K04246]
FSHR (120999417): follicle stimulating hormone receptor [K04247]
LHCGR (120999418): lutropin-choriogonadotropic hormone receptor [K04248]
TSHR (120981652): thyrotropin receptor [K04249]
120986744: gonadotropin-releasing hormone II receptor-like [K04280]
120987177: gonadotropin-releasing hormone II receptor-like [K04280]
120978107: growth hormone secretagogue receptor [K04284]
GHSR (121000043): growth hormone secretagogue receptor [K04284]
120981467: prolactin-releasing peptide receptor-like [K04314]
PRKACB (120979293): cAMP-dependent protein kinase catalytic subunit beta isoform X1 [K04345; EC 2.7.11.11]
120986229: cAMP-dependent protein kinase catalytic subunit alpha isoform X1 [K04345; EC 2.7.11.11]
GNG12 (120978645): guanine nucleotide-binding protein G(I)/G(S)/G(O) subunit gamma-12 [K04347]
121008125: Rap guanine nucleotide exchange factor 4 [K04351]
JAK2 (120989198): tyrosine-protein kinase JAK2 [K04447; EC 2.7.10.2]
120981775: mothers against decapentaplegic homolog 4 [K04501]
SMAD4 (120992204): mothers against decapentaplegic homolog 4 isoform X1 [K04501]
RHOA (120979702): transforming protein RhoA [K04513]
RHOC (120994972): rho-related GTP-binding protein RhoC [K04513]
121009570: transforming protein RhoA-like [K04513]
INS (120980007): insulin [K04526]
INSR (120989403): insulin receptor [K04527; EC 2.7.10.1]
GNAO1 (120980322): guanine nucleotide-binding protein G(o) subunit alpha isoform X1 [K04534]
GNB1 (120997502): guanine nucleotide-binding protein G(I)/G(S)/G(T) subunit beta-1 [K04536]
GNB4 (120997907): guanine nucleotide-binding protein subunit beta-4 [K04538]
GNB5 (120985801): guanine nucleotide-binding protein subunit beta-5 [K04539]
GNG3 (120980136): guanine nucleotide-binding protein G(I)/G(S)/G(O) subunit gamma-3 [K04540]
GNG5 (120979283): guanine nucleotide-binding protein G(I)/G(S)/G(O) subunit gamma-5 [K04542]
GNG7 (120989477): guanine nucleotide-binding protein G(I)/G(S)/G(O) subunit gamma-7 [K04543]
GNG10 (120991565): guanine nucleotide-binding protein G(I)/G(S)/G(O) subunit gamma-10 [K04545]
GNG13 (121008282): guanine nucleotide-binding protein G(I)/G(S)/G(O) subunit gamma-13 [K04547]
GNGT1 (121001900): guanine nucleotide-binding protein G(T) subunit gamma-T1 [K04548]
GNGT2 (121004864): guanine nucleotide-binding protein G(I)/G(S)/G(O) subunit gamma-T2 [K04549]
CALCR (121000633): calcitonin receptor [K04576]
121005655: corticotropin releasing hormone receptor 1 [K04578]
CRHR2 (121000711): corticotropin releasing hormone receptor 2 [K04579]
120978221: gastric inhibitory polypeptide receptor [K04580]
GLP1R (120999392): glucagon-like peptide 1 receptor [K04581]
GCGR (121004649): glucagon receptor [K04583]
121008959: glucagon receptor [K04583]
PTH1R (121000831): parathyroid hormone receptor 1 [K04585]
121006117: parathyroid hormone receptor 1 [K04585]
121005662: vasoactive intestinal polypeptide receptor 1-like [K04589]
GNAI2 (120979671): guanine nucleotide-binding protein G(i) subunit alpha-2 [K04630]
GNAI1 (120982987): guanine nucleotide-binding protein G(i) subunit alpha-1 [K04630]
GNAI3 (120995085): guanine nucleotide-binding protein G(i) subunit alpha-3 [K04630]
GNAS (121004057): guanine nucleotide-binding protein G(s) subunit alpha isoform X1 [K04632]
120989135: guanine nucleotide-binding protein G(q) subunit alpha [K04634]
120989414: guanine nucleotide-binding protein subunit alpha-11 [K04635]
120989137: guanine nucleotide-binding protein subunit alpha-14 [K04636]
120989413: guanine nucleotide-binding protein subunit alpha-15 [K04637]
GNA13 (121003271): guanine nucleotide-binding protein subunit alpha-13 [K04639]
AMH (120991619): anti-mullerian hormone [K04665]
AMHR2 (120993925): anti-Muellerian hormone type-2 receptor [K04672; EC 2.7.11.30]
BMPR1A (121004684): bone morphogenetic protein receptor type-1A isoform X1 [K04673; EC 2.7.11.30]
120991973: activin receptor type-1-like [K04675; EC 2.7.11.30]
120991974: activin receptor type-1-like [K04675; EC 2.7.11.30]
120991975: activin receptor type-1-like [K04675; EC 2.7.11.30]
120991976: activin receptor type-1-like [K04675; EC 2.7.11.30]
ACVRL1 (120995938): serine/threonine-protein kinase receptor R3 [K04675; EC 2.7.11.30]
ACVR1 (121007516): activin receptor type-1 isoform X1 [K04675; EC 2.7.11.30]
SMAD1 (120990011): mothers against decapentaplegic homolog 1 [K04676]
STAT3 (121003130): signal transducer and activator of transcription 3 [K04692]
MCHR2 (120998221): melanin-concentrating hormone receptor 2 [K05054]
LEPR (120979204): leptin receptor isoform X1 [K05062]
EPOR (120986437): erythropoietin receptor [K05079]
GHR (120992365): growth hormone receptor [K05080]
PRLR (120992185): prolactin receptor [K05081]
MPL (120979211): thrombopoietin receptor isoform X1 [K05082]
IGF1R (120985975): insulin-like growth factor 1 receptor isoform X1 [K05087; EC 2.7.10.1]
CCK (121001890): cholecystokinin [K05226]
POMC (120997157): proopiomelanocortin [K05228]
PMCH (120987071): pro-melanin-concentrating hormone [K05229]
SST (121000055): somatostatin [K05237]
120991837: arginine vasopressin [K05242]
120991838: oxytocin-neurophysin 1 [K05243]
FSHB (120980855): follitropin subunit beta [K05250]
TSHB (120994935): thyrotropin subunit beta [K05251]
GNRH1 (120987237): gonadotropin-releasing hormone [K05252]
120991836: gonadotropin-releasing hormone [K05252]
TRH (120979392): thyrotropin-releasing hormone [K05253]
120979603: ghrelin [K05254]
CRH (121002060): corticotropin-releasing hormone [K05256]
UCN3 (120984667): urocortin 2/3 [K05257]
GCG (121008475): glucagon [K05259]
VIP (120997310): vasoactive intestinal peptide [K05264]
MLNR (120993968): motilin receptor [K05266]
LEP (120987135): leptin [K05424]
121005656: growth hormone [K05438]
120998539: prolactin [K05439]
PRL (121002540): prolactin [K05439]
IGF1 (120979169): insulin-like growth factor I isoform X1 [K05459]
THRA (121003041): thyroid hormone receptor alpha [K05547]
SRC (121003112): proto-oncogene tyrosine-protein kinase Src isoform X1 [K05704; EC 2.7.10.2]
DRD5 (120991806): dopamine receptor D5 [K05840]
121004926: dopamine receptor D5 [K05840]
PLCB3 (120980633): 1-phosphatidylinositol 4,5-bisphosphate phosphodiesterase beta-3 [K05858; EC 3.1.4.11]
PLCB2 (120982179): 1-phosphatidylinositol 4,5-bisphosphate phosphodiesterase beta-2 [K05858; EC 3.1.4.11]
PLCB1 (120998986): 1-phosphatidylinositol 4,5-bisphosphate phosphodiesterase beta-1 isoform X1 [K05858; EC 3.1.4.11]
PLCB4 (120998995): 1-phosphatidylinositol 4,5-bisphosphate phosphodiesterase beta-4 isoform X1 [K05858; EC 3.1.4.11]
120977161: LOW QUALITY PROTEIN: integrin alpha-V-like [K06487]
ITGB3 (121003743): LOW QUALITY PROTEIN: integrin beta-3 [K06493]
IRS2 (120995798): insulin receptor substrate 2 [K07187]
IRS4 (121009307): insulin receptor substrate 2 [K07187]
120996342: adiponectin-like isoform X1 [K07296]
ADIPOR1 (120995173): adiponectin receptor [K07297]
ADIPOR2 (121004382): adiponectin receptor [K07297]
STK11 (120989457): serine/threonine-protein kinase STK11 [K07298; EC 2.7.11.1]
PRKG1 (121003777): cGMP-dependent protein kinase 1 isoform X1 [K07376; EC 2.7.11.12]
GNB3 (121005061): guanine nucleotide-binding protein G(I)/G(S)/G(T) subunit beta-3 [K07825]
GNG2 (120982210): guanine nucleotide-binding protein G(I)/G(S)/G(O) subunit gamma-2 [K07826]
ADCY1 (121001993): adenylate cyclase type 1 isoform X1 [K08041; EC 4.6.1.1]
ADCY3 (120997161): adenylate cyclase type 3 isoform X1 [K08043; EC 4.6.1.1]
ADCY4 (120988965): adenylate cyclase type 4 [K08044; EC 4.6.1.1]
ADCY5 (121007372): adenylate cyclase type 5 [K08045; EC 4.6.1.1]
ADCY6 (120995950): adenylate cyclase type 6 isoform X1 [K08046; EC 4.6.1.1]
ADCY7 (120981193): adenylate cyclase type 7 [K08047; EC 4.6.1.1]
ADCY8 (121001129): adenylate cyclase type 8 [K08048; EC 4.6.1.1]
ADCY9 (121008967): adenylate cyclase type 9 [K08049; EC 4.6.1.1]
SLC16A10 (120998269): monocarboxylate transporter 10 [K08187]
SLC16A2 (120977887): monocarboxylate transporter 8 [K08231]
THRB (121001889): thyroid hormone receptor beta [K08362]
RAMP2 (121004432): receptor activity modifying protein 2 [K08448]
RAMP3 (121001457): receptor activity modifying protein 3 [K08449]
CGA (120998167): glycoprotein hormones alpha chain [K08522]
ESR1 (120998710): estrogen receptor alpha [K08550]
ESR2 (120982527): estrogen receptor beta [K08551]
APPL1 (120978492): DCC-interacting protein 13 alpha [K08733]
121005288: solute carrier organic anion transporter family member 1C1-like isoform X1 [K08747]
AGT (120998667): angiotensinogen [K09821]
121005428: signal transducer and activator of transcription 5B [K11224]
GUCY2C (120979823): LOW QUALITY PROTEIN: heat-stable enterotoxin receptor [K12320; EC 4.6.1.2]
NPR1 (120981640): atrial natriuretic peptide receptor 1 [K12323; EC 4.6.1.2]
120979859: atrial natriuretic peptide receptor 1-like [K12324; EC 4.6.1.2]
120990897: atrial natriuretic peptide receptor 1-like [K12324; EC 4.6.1.2]
NPR2 (120991911): atrial natriuretic peptide receptor 2 [K12324; EC 4.6.1.2]
NPR3 (120992197): atrial natriuretic peptide clearance receptor [K12325]
CALCB (120980805): calcitonin [K12332]
120999579: natriuretic peptide A [K12334]
120999596: natriuretic peptide B [K12335]
NPPC (120998015): C-type natriuretic peptide [K12336]
NOS1 (120991402): nitric oxide synthase, brain isoform X1 [K13240; EC 1.14.13.39]
BMPR1B (120989824): bone morphogenetic protein receptor type-1B [K13578; EC 2.7.11.30]
121005252: gastrin [K13768]
IGF2 (120981201): insulin-like growth factor 2 [K13769]
121002472: insulin-like growth factor 2 [K13769]
121002567: solute carrier family 40 member 1-like [K14685]
SLC40A1 (121007652): solute carrier family 40 member 1 isoform X1 [K14685]
HEPHL1 (120996431): LOW QUALITY PROTEIN: ferroxidase HEPHL1 [K14735; EC 1.16.3.1]
PDYN (121005570): proenkephalin-B [K15840]
120986661: insulin receptor substrate 1-like [K16172]
IRS1 (120997794): insulin receptor substrate 1 [K16172]
SMAD9 (120996286): mothers against decapentaplegic homolog 9 [K16791]
DIO2 (120982052): type II iodothyronine deiodinase [K17904; EC 1.21.99.4]
PENK (121001470): proenkephalin-A [K18832]
PRKG2 (120991655): cGMP-dependent protein kinase 2 [K19477; EC 2.7.11.12]
121005082: cGMP-dependent protein kinase 2-like [K19477; EC 2.7.11.12]
PTHLH (120986934): parathyroid hormone-related hormone [K22608]
120992123: hepcidin-like [K23106]
UCN (120997741): urocortin [K23142]
